Pathway: Cysteine and methionine metabolism - Beggiatoa leptomitoformis
KEGG pathway blep00270
Organism: Beggiatoa leptomitoformis (Prokaryotes > Bacteria > other Gammaproteobacteria > Beggiatoa)
Derived from the reference map by orthology, which does not show that the pathway is active here.
Class: Metabolism > Amino acid metabolism

Methionine biosynthesis, aspartate => homoserine => methionine (module M00017, partly present)
1) L-Aspartate => 4-Phospho-L-aspartate. ATP + L-Aspartate <=> ADP + 4-Phospho-L-aspartate (R00480, EC 2.7.2.4). Catalysed by aspartate kinase: AL038_02675.
2) 4-Phospho-L-aspartate => L-Aspartate 4-semialdehyde. L-Aspartate 4-semialdehyde + Orthophosphate + NADP+ <=> 4-Phospho-L-aspartate + NADPH + H+ (R02291, EC 1.2.1.11). Catalysed by aspartate-semialdehyde dehydrogenase: AL038_06140.
3) L-Aspartate 4-semialdehyde <=> L-Homoserine. L-Homoserine + NAD+ <=> L-Aspartate 4-semialdehyde + NADH + H+ (R01773, EC 1.1.1.3). Catalysed by homoserine dehydrogenase: AL038_15920. Alternatively: L-Homoserine + NADP+ <=> L-Aspartate 4-semialdehyde + NADPH + H+ (R01775, EC 1.1.1.3). Catalysed by homoserine dehydrogenase: AL038_15920.
4) L-Homoserine <=> O-Succinyl-L-homoserine. Succinyl-CoA + L-Homoserine <=> CoA + O-Succinyl-L-homoserine (R01777, EC 2.3.1.46). Catalysed by homoserine O-acetyltransferase/O-succinyltransferase: AL038_10215.
5) O-Succinyl-L-homoserine => L-Cystathionine. Reaction R03260. No gene is listed for this step.
6) From the product of step 3: L-Homoserine => O-Phospho-L-homoserine. ATP + L-Homoserine <=> ADP + O-Phospho-L-homoserine (R01771, EC 2.7.1.39). Catalysed by homoserine kinase: AL038_07450.
7) O-Phospho-L-homoserine => L-Cystathionine. Reaction R13363. No gene is listed for this step.
8) L-Cystathionine => L-Homocysteine. L-Cystathionine + H2O <=> L-Homocysteine + Ammonia + Pyruvate (R01286, EC 4.4.1.13). Catalysed by cysteine-S-conjugate beta-lyase: AL038_07315.
9) L-Homocysteine => L-Methionine. 5-Methyltetrahydrofolate + L-Homocysteine <=> Tetrahydrofolate + L-Methionine (R00946, EC 2.1.1.13). Catalysed by 5-methyltetrahydrofolate--homocysteine methyltransferase: metH (AL038_00655).

Methionine degradation (module M00035, partly present)
1) L-Methionine => S-Adenosyl-L-methionine. Orthophosphate + Diphosphate + S-Adenosyl-L-methionine <=> ATP + L-Methionine + H2O (R00177, EC 2.5.1.6). Catalysed by S-adenosylmethionine synthetase: AL038_14165.
2) S-Adenosyl-L-methionine => S-Adenosyl-L-homocysteine. S-Adenosyl-L-methionine + DNA cytosine <=> S-Adenosyl-L-homocysteine + 5-Methylcytosine in DNA (R04858, EC 2.1.1.37). Catalysed by DNA (cytosine-5)-methyltransferase 1: dcm (AL038_06255), dcm (AL038_08490), dcm (AL038_12705), dcm (AL038_14680), dcm (AL038_16030), dcm (AL038_17485).
3) S-Adenosyl-L-homocysteine => L-Homocysteine. S-Adenosyl-L-homocysteine + H2O <=> Adenosine + L-Homocysteine (R00192, EC 3.13.2.1). Catalysed by adenosylhomocysteinase: AL038_14170.
4) L-Serine + L-Homocysteine => L-Cystathionine. Reaction R01290. No gene is listed for this step.

Further reactions
S-Adenosyl-L-methionine => S-Adenosylmethioninamine. S-Adenosyl-L-methionine + H+ <=> S-Adenosylmethioninamine + CO2 (R00178, EC 4.1.1.50). Catalysed by S-adenosylmethionine decarboxylase: speD (AL038_02745).
S-Adenosylmethioninamine => 5'-Methylthioadenosine. S-Adenosylmethioninamine + Putrescine <=> 5'-Methylthioadenosine + Spermidine (R01920, EC 2.5.1.16). Catalysed by spermidine synthase: speE (AL038_02750).
5'-Methylthioadenosine => S-Methyl-5-thio-D-ribose 1-phosphate. 5'-Methylthioadenosine + Orthophosphate <=> Adenine + S-Methyl-5-thio-D-ribose 1-phosphate (R01402, EC 2.4.2.28). Catalysed by purine-nucleoside/S-methyl-5'-thioadenosine phosphorylase / adenosine deaminase: pgeF (AL038_08665).
S-Methyl-5-thio-D-ribose 1-phosphate <=> S-Methyl-5-thio-D-ribulose 1-phosphate (R04420, EC 5.3.1.23). Catalysed by methylthioribose-1-phosphate isomerase: mtnA (AL038_02825).
L-Serine <=> O-Acetyl-L-serine. L-Serine + Acetyl-CoA <=> O-Acetyl-L-serine + CoA (R00586, EC 2.3.1.30). Catalysed by serine O-acetyltransferase: cysE (AL038_12340), cysE (AL038_16195).
Methanethiol => L-Methionine. O-Acetyl-L-homoserine + Methanethiol <=> L-Methionine + Acetate (R00651, EC 2.5.1.49). Catalysed by O-acetylhomoserine (thiol)-lyase: AL038_09515.
5'-Methylthioadenosine => 5'-S-Methyl-5'-thioinosine. 5'-Methylthioadenosine + H2O <=> 5'-S-Methyl-5'-thioinosine + Ammonia (R09660, EC 3.5.4.31). Catalysed by 5-methylthioadenosine/S-adenosylhomocysteine deaminase: AL038_02640.
5'-S-Methyl-5'-thioinosine => S-Methyl-5-thio-D-ribose 1-phosphate. 5'-S-Methyl-5'-thioinosine + Orthophosphate <=> Hypoxanthine + S-Methyl-5-thio-D-ribose 1-phosphate (R09668, EC 2.4.2.44). Catalysed by 5'-methylthioinosine phosphorylase: AL038_16670.
S-Inosyl-L-homocysteine => S-Adenosyl-L-homocysteine. S-Adenosyl-L-homocysteine + H2O <=> S-Inosyl-L-homocysteine + Ammonia (R00193, EC 3.5.4.28). Catalysed by 5-methylthioadenosine/S-adenosylhomocysteine deaminase: AL038_02640.
L-Homoserine => O-Acetyl-L-homoserine. Acetyl-CoA + L-Homoserine <=> CoA + O-Acetyl-L-homoserine (R01776, EC 2.3.1.31). Catalysed by homoserine O-acetyltransferase/O-succinyltransferase: AL038_10215.
O-Acetyl-L-homoserine => L-Homocysteine. O-Acetyl-L-homoserine + Hydrogen sulfide <=> L-Homocysteine + Acetate (R01287, EC 2.5.1.49). Catalysed by O-acetylhomoserine (thiol)-lyase: AL038_09515.
O-Acetyl-L-homoserine => L-Homocysteine. O-Acetyl-L-homoserine + Thiosulfate + Thioredoxin + H+ <=> L-Homocysteine + Sulfite + Thioredoxin disulfide + Acetate (R02026). Catalysed by O-acetylhomoserine (thiol)-lyase: AL038_09515.
2-Oxobutanoate <=> (S)-2-Aminobutanoate. (S)-2-Aminobutanoate + 2-Oxoglutarate <=> 2-Oxobutanoate + L-Glutamate (R10991, EC 2.6.1.42). Catalysed by branched-chain amino acid aminotransferase: AL038_01065.
(S)-2-Aminobutanoate => gamma-L-Glutamyl-L-2-aminobutyrate. ATP + L-Glutamate + (S)-2-Aminobutanoate <=> ADP + Orthophosphate + gamma-L-Glutamyl-L-2-aminobutyrate (R10993, EC 6.3.2.2). Catalysed by glutamate---cysteine ligase: AL038_03605.
O-Succinyl-L-homoserine => L-Homocysteine. O-Succinyl-L-homoserine + Hydrogen sulfide <=> L-Homocysteine + Succinate (R01288, EC 2.5.1.-). Catalysed by O-succinylhomoserine sulfhydrylase: AL038_17830.
L-Cysteine <=> Pyruvate. L-Cysteine + H2O <=> Hydrogen sulfide + Pyruvate + Ammonia (R00782, EC 4.4.1.13). Catalysed by cysteine-S-conjugate beta-lyase: AL038_07315.
3-Sulfino-L-alanine => 3-Sulfinylpyruvate. 3-Sulfino-L-alanine + 2-Oxoglutarate <=> 3-Sulfinylpyruvate + L-Glutamate (R02619, EC 2.6.1.1). Catalysed by aspartate aminotransferase: AL038_02135.
Mercaptopyruvate => Pyruvate. Mercaptopyruvate + Thioredoxin <=> Hydrogen sulfide + Pyruvate + Thioredoxin disulfide (R03105, EC 2.8.1.2). Catalysed by thiosulfate/3-mercaptopyruvate sulfurtransferase: AL038_13650.
L-Cysteine <=> Mercaptopyruvate. L-Cysteine + 2-Oxoglutarate <=> Mercaptopyruvate + Glutamate (R00896, EC 2.6.1.1). Catalysed by aspartate aminotransferase: AL038_02135.
L-Cysteate <=> 3-Sulfopyruvate. L-Cysteate + 2-Oxoglutarate <=> 3-Sulfopyruvate + L-Glutamate (R02433, EC 2.6.1.1). Catalysed by aspartate aminotransferase: AL038_02135.
L-Cystine => Thiocysteine. L-Cystine + H2O <=> Pyruvate + Ammonia + Thiocysteine (R02408, EC 4.4.1.13). Catalysed by cysteine-S-conjugate beta-lyase: AL038_07315.
O-Phospho-L-serine <=> 3-Phosphonooxypyruvate. O-Phospho-L-serine + 2-Oxoglutarate <=> 3-Phosphonooxypyruvate + L-Glutamate (R04173, EC 2.6.1.52). Catalysed by phosphoserine aminotransferase: serC (AL038_04685).
O-Acetyl-L-serine => S-Sulfo-L-cysteine. O-Acetyl-L-serine + Thiosulfate <=> S-Sulfo-L-cysteine + Acetate (R03132, EC 2.5.1.144). Catalysed by S-sulfo-L-cysteine synthase (O-acetyl-L-serine-dependent): cysM (AL038_17645).
(2R)-3-Sulfolactate <=> 3-Sulfopyruvate. (2R)-3-Sulfolactate + NAD+ <=> 3-Sulfopyruvate + NADH + H+ (R07136, EC 1.1.1.37). Catalysed by malate dehydrogenase: AL038_03325.
